CCKBR
Organism: Equus caballus

Ligands in cell-cell communication lists:
1. CCK: listed by ConnectomeDB2025; inferred from the human pair; PMID 10438490, 12695525, 15001692, 15068617, 15520004, 7681836, 8349705
2. GAST (Gastrin): listed by ConnectomeDB2025; inferred from the human pair; PMID 7681836, 8349705